Organism: Acetoanaerobium noterae. Proteins placed by automatic annotation (unreviewed entries).

Sub-pathway: prephenate from chorismate
Step 1 of 1: chorismate mutase (EC 5.4.99.5); prephenate dehydratase (EC 4.2.1.51). Genes: SAMN02745120_1744 (A0A1T5BN00)
  chorismate = prephenate [RHEA:13897]
  prephenate + H(+) = 3-phenylpyruvate + CO2 + H2O [RHEA:21648]

Pathway: prephenate biosynthesis (metabolic intermediate biosynthesis) in Acetoanaerobium noterae.
